# NAC073 targets

Organism: Arabidopsis thaliana
Source: PlantRegMap
Method: promoter scan with the factor's binding motif, no further support

Genes with the motif in their promoter (581):
AT5G24050, AT4G34550, AT1G55160, MOS2, RPN12b, AT2G38150, GAD5, AT5G54420, AT5G04060, GATA14, HA5, PRA1.G1, GAUT13, SUB1, AT1G63790, AT5G66052, CRK6, AT3G22600, AT5G02385, RH39, AT2G10560, AT1G52430, AT2G18721, FEI1, AT5G18500,
AT5G14500, AGL101, AT2G26800, AT1G51055, AT5G52540, PELPK2, ATMG01110, ABCG34, AT1G71290, AT1G33770, AT4G14330, AT3G24850, DIC2, AT5G33399, AT4G19645, AT5G22820, AT1G35040, AT3G50290, AT5G03810, LQY1, AT3G55490, AT3G47040, BIGYIN, AT1G08790, PIMT2,
CNGC1, AT3G02400, AT1G56540, GH9B17, AT5G50550, AT5G12070, AT2G11522, AT1G48953, AT3G20350, AT3G53490, AT1G34315, HDG4, PMI15, RR10, SYP112, AT3G21450, AT1G64563, AT4G38560, AT2G44925, XTH28, AT5G01390, AT3G10590, ATCOAE, CHR18, NFS1,
AT2G47720, AT4G36032, MBF1A, AT1G30680, AT1G72940, PLL5, AT4G18692, AT5G38155, AT2G04840, FUT10, AT3G24870, AT1G77890, AT4G28010, HTA10, AT5G39240, AGL51, AT1G51120, CYP81D3, AT1G30600, PP2-B5, AT5G51840, AT1G16290, AT2G24620, AT2G32070, AT2G43960,
NAC071, AT5G54531, GATB, PERK4, AT3G12410, AT1G09410, AT1G71370, AT1G55710, RFC3, AT1G34795, AT1G66780, TAPX, AT1G57690, AT1G21528, AUG3, AT1G64050, AT5G65470, ELF4, AT1G22910, AT2G18330, MIR864, AT2G14800, AT2G16668, AT1G71070, AT5G52605,
AT4G05380, RAD23C, AT2G30150, AT5G67640, AT2G33300, AT4G39952, GPCR, AT1G80530, AT1G71520, AT2G42670, AGL97, RLP28, SCRL1, AT5G57480, AT1G65550, AT2G18190, CYP89A3, GGPS2, AT4G37685, AT5G05480, XTH17, AT5G09840, GSTF4, CYCD3;3, AT5G25430,
AT1G75870, AT2G32380, AT4G02715, AT5G12280, AT2G37320, AT1G69630, AT5G01720, MIOX2, AT1G51840, AT2G02660, WRKY8, AT5G03870, DUO3, XYP1, RKF2, CPISCA, PHYB, AT5G35690, AT1G15680, AT3G07640, PP2-A6, AT2G12170, PFD6, AT5G12050, AT5G07600,
PUM8, AT3G44755, AT5G66815, AT1G20750, AT4G08730, AT5G18490, AT3G03405, AT4G02230, PHS1, AT1G80320, sks8, AT4G37850, AT4G24810, AT1G34050, AT5G10980, AT5G67550, DIP2, AT3G15870, PAD2, AT5G24040, AT3G02650, AT4G15955, AT1G05930, AT3G53980, DRT112,
AT1G67160, AT1G69300, AT3G09570, AT1G12500, AT2G02370, AT5G50650, AT1G61880, AT4G28170, AT4G08740, CYP96A14P, AT4G26350, AT1G50890, SCAMP2, AT3G19508, FHY1, AT3G50120, AT5G11370, AT4G19580, WLIM2a, AT2G07440, AT4G35320, AT1G05740, AT2G38970, AT2G10340, AT2G29250,
AT1G18910, AT4G28005, GDCH, AT5G22040, UNE5, AT5G01445, TOC75-I, AT1G69090, AT1G67170, AT4G19520, ACYB-2, AT5G01881, CP5, AT2G11778, AT1G12020, AT5G28010, AT5G44690, AT4G13445, AT2G29300, AT4G30872, ABCF2, AT3G22121, AT2G15930, UBC29, AT1G63540,
ARAD1, AT2G35430, AT1G47680, KRP6, CYP96A11, AT5G63690, TIF3B1, AT3G11415, AIG2L, EIF4B2, AT5G11850, AT2G30550, AT1G50870, AT3G09330, AT1G76910, AT1G14688, AT5G18180, AT5G46013, AT1G23830, TOC159, AT5G09830, AT3G53342, MLP43, AT1G10320, AT3G62850,
AGL78, SKU5, AT3G58910, AT1G63340, AT4G28290, GLP10, CNGC16, PAD3, SIGA, APY1, AT1G67020, AT1G34910, RLP36, AT3G22180, AT1G49140, AT2G23400, IMP4, PHB5, AT4G13400, TCH2, ATMAP65-6, iPGAM1, GDC1, AT3G47660, AT4G11580,
PIRL1, NUP155, MED6, AT4G14276, AT5G11680, AT3G57970, AT4G14480, SRF5, DPE2, CID12, VPS26A, SKdZeta, AT3G52040, AT3G44760, AT4G04925, AT5G38500, MIR169h, AT3G62310, AT3G08947, MGT7, AT4G08874, AT1G05220, AT2G41170, AT1G32570, AT1G67855,
AT5G42490, AT4G27050, EMB2752, AT4G10010, AT2G22360, AT2G20380, RecQl3, AT3G58920, AT5G52780, AT3G18880, AT4G05260, AT1G77480, PBA1, AT2G23200, CPK20, AT3G50674, TIM17-1, AT2G14635, MYB86, AT5G27310, ZF3, TIL, AT2G43890, AT5G07610, AT3G14730,
FER2, AT4G18030, ATMG00300, AT5G60310, AT1G49900, AT3G54070, CDKB2;1, CYP71B2, AT4G31690, AT5G42150, GLX2-5, AT1G26410, AT4G22505, IGMT1, U6-29, UGLYAH, AT5G12090, AT5G49600, IAA29, AT2G25970, CXIP2, AK-HSDH I, DAZ2, DEG3, AT5G44350,
UBC25, AT3G44230, AT3G52240, ADH1, AT3G10986, ILL5, AT3G10760, AT2G33950, ROPGEF13, AT1G20570, AT2G24060, AT1G73350, AT5G02730, NDA1, AT1G62870, AT1G20760, AT5G26114, AT5G10340, AT5G03620, LHCB4.1, AT5G42053, AT2G02890, AT5G47290, AT1G71900, AT3G14100,
CCD7, AT3G18870, AT3G04200, AT3G43970, RNR1, emb2004, AT1G50400, AT1G18210, AT1G44180, AT3G52350, AT2G27700, AT5G39460, AT2G35360, AT1G21470, AT4G33900, AT1G04540, AT5G35688, AT1G28610, HOL2, AT3G58890, AT2G18193, RBL10, AT1G11640, AT1G31410, CYCA3;3,
AT2G21640, AT1G18871, ALAAT2, AT3G26010, AT2G40860, AT4G10370, PP2-B10, AT5G08535, AT1G70960, AT5G50170, AT1G67600, AT4G32110, AT3G43540, AT5G12323, TET13, AT4G10420, MUR3, AT3G57850, PAP2, AT1G64850, AT5G63270, AT2G15420, EPR1, RA-5, AT1G79080,
AT2G25370, AT2G19700, AT2G29220, BT2, AT1G30580, AT1G76994, AT4G11730, AT1G05925, AT5G47300, AT4G02110, AT4G00234, ARP, AT5G42203, KEA5, AT1G22290, AT2G21630, AT2G18940, BZIP49, AT4G12735, AT5G64541, NAP1;3, AT1G29100, CYP97B3, SCPL43, AT1G21529,
AT2G40081, SCL13, AT1G05670, AT3G43682, AT5G35660, AT5G50230, AT2G20760, NDR1, AT1G49150, AT1G34830, AT5G09700, AT4G05160, AT2G12880, AT1G17510, AT1G57730, CYSA, TRM82, GSL09, AT3G18120, AT5G12980, AT4G38552, AT4G25580, EOL2, AT1G18170, AT3G13500,
MYC2, UBQ12, AT3G11350, AT1G71280, AT4G22720, AT5G42320, AT1G18900, AT1G09400, HA8, AT1G13910, AT1G23149, ATS1, AT1G23150, XTH11, AT5G59490, AT1G56085, AT1G26390, AT1G10790, AT1G43010, AT3G57020, AT2G29780, AT4G28330, CYP89A7, AT4G02880, AT1G69030,
HEMA2, AT5G11130, AT3G15040, AT5G06970, AT1G28690, TAF11b, rbcL, AT1G61360, AT3G47540, AT3G07850, AT4G17080, AT1G52330, SIP4, WAK2, AT1G14640, AT3G44783, GAE2, AT5G10070, AT1G34825, ACT9, AT2G46620, AT1G24220, AT3G44580, AT3G26115, AT5G14110,
AT1G80940, AT5G14280, AT5G10080, AT2G18720, ROC4, AT1G55152, scpl4, AT1G50390, AT3G05350, AT5G47190, CLPR1, STY46, AT3G52250, AT5G07310, AT1G05270, AT1G10330, SRO2, AT3G04350, TCP5, AT4G22310, AT3G07860, AT4G36970, AT1G55140, NIC3, AT3G50835,
AT2G29810, AT3G16851, DREB2C, MIR164c, AT4G11410, AT1G49980

Transcription factor gene: AT4G28500
Family: NAC
Product: NAC domain containing protein 73
